Organism: Tepiditoga spiralis sy52, genome GCF_014701195.1 (Thermotogota); 17 of 24 orthologous groups of one pathway present.

- CobJ, Precorrin-3B methylase (COG1010; EC 2.1.1.131): IGS63_RS08915 (WP_190614268.1, 237 aa)
  precorrin-3B + S-adenosyl-L-methionine = precorrin-4 + S-adenosyl-L-homocysteine + 3 H(+)
- CobM, Precorrin-4 methylase (COG2875; EC 2.1.1.133;EC 2.1.1.271): IGS63_RS08925 (WP_190614271.1, 239 aa)
  precorrin-4 + S-adenosyl-L-methionine = precorrin-5 + S-adenosyl-L-homocysteine; Co-precorrin-4 + S-adenosyl-L-methionine = Co-precorrin-5A + S-adenosyl-L-homocysteine + H(+)
- CobK, Precorrin-6x reductase (COG2099; EC 1.3.1.54): IGS63_RS08910 (WP_190614266.1, 236 aa)
  precorrin-6B + NADP(+) = precorrin-6A + NADPH + 2 H(+)
- CobL, Precorrin-6B methylase 1 (COG2241; EC 2.1.1.132): IGS63_RS08930 (WP_190614273.1, 399 aa)
  precorrin-6B + 2 S-adenosyl-L-methionine = precorrin-8X + 2 S-adenosyl-L-homocysteine + CO2 + 3 H(+)
- CobL, Precorrin-6B methylase 2 (COG2242; EC 2.1.1.132): IGS63_RS08930 (WP_190614273.1, 399 aa)
  precorrin-6B + 2 S-adenosyl-L-methionine = precorrin-8X + 2 S-adenosyl-L-homocysteine + CO2 + 3 H(+)
- CobH, Precorrin-8X methylmutase CbiC/CobH (COG2082; EC 5.4.99.61): IGS63_RS08940 (WP_190614277.1, 203 aa)
  precorrin-8X + 3 H(+) = hydrogenobyrinate
- CobB, Cobyrinic acid a,c-diamide synthase (COG1797; EC 6.3.5.9;EC6.3.5.11): IGS63_RS08890 (WP_269777958.1, 421 aa)
  hydrogenobyrinate + 2 L-glutamine + 2 ATP + 2 H2O = hydrogenobyrinate a,c-diamide + 2 L-glutamate + 2 ADP + 2 phosphate + 2 H(+); cob(II)yrinate + 2 L-glutamine + 2 ATP + 2 H2O = cob(II)yrinate a,c diamide + 2 L-glutamate + 2 ADP + 2 phosphate + 2 H(+)
- BtuR, ATP:corrinoid adenosyltransferase (COG2109; EC 2.5.1.17): IGS63_RS06510 (WP_190613488.1, 169 aa), IGS63_RS09370 (WP_190614424.1, 168 aa)
  (1) 2 cob(II)alamin + reduced [electron-transfer flavoprotein] + 2 ATP = 2 adenosylcob(III)alamin + 2 triphosphate + oxidized [electron-transfer flavoprotein] + 3 H(+). (2) 2 cob(II)yrinate a,c diamide + reduced [electron-transfer flavoprotein] + 2 ATP = 2 adenosylcob(III)yrinate a,c-diamide + 2 triphosphate + oxidized [electron-transfer flavoprotein] + 3 H(+)
- PduO, Cob(II)alamin adenosyltransferase (COG2096; EC 2.5.1.17): IGS63_RS09050 (WP_190614307.1, 173 aa)
  (1) 2 cob(II)alamin + reduced [electron-transfer flavoprotein] + 2 ATP = 2 adenosylcob(III)alamin + 2 triphosphate + oxidized [electron-transfer flavoprotein] + 3 H(+). (2) 2 cob(II)yrinate a,c diamide + reduced [electron-transfer flavoprotein] + 2 ATP = 2 adenosylcob(III)yrinate a,c-diamide + 2 triphosphate + oxidized [electron-transfer flavoprotein] + 3 H(+)
- CobQ, Cobyric acid synthase (COG1492; EC 6.3.5.10): IGS63_RS04925 (WP_190615888.1, 469 aa)
  adenosylcob(III)yrinate a,c-diamide + 4 L-glutamine + 4 ATP + 4 H2O = adenosylcob(III)yrate + 4 L-glutamate + 4 ADP + 4 phosphate + 4 H(+)
- CbiB, Cobalamin biosynthesis protein CobD/CbiB (COG1270; EC 6.3.1.10): IGS63_RS04920 (WP_190615887.1, 302 aa)
  (1) (R)-1-aminopropan-2-yl phosphate + adenosylcob(III)yrate + ATP = adenosylcob(III)inamide phosphate + ADP + phosphate + H(+). (2) (R)-1-aminopropan-2-ol + adenosylcob(III)yrate + ATP = adenosylcob(III)inamide + ADP + phosphate + H(+)
- CobU, Adenosyl cobinamide kinase/adenosyl cobinamide phosphate guanylyltransferase (COG2087; EC 2.7.7.62;EC 2.7.1.156): IGS63_RS10745 (WP_198423053.1, 174 aa)
  adenosylcob(III)inamide phosphate + GTP + H(+) = adenosylcob(III)inamide-GDP + diphosphate; (1) adenosylcob(III)inamide + GTP = adenosylcob(III)inamide phosphate + GDP + H(+). (2) adenosylcob(III)inamide + ATP = adenosylcob(III)inamide phosphate + ADP + H(+)
- CobS, Cobalamin synthase CobS (adenosylcobinamide-GDP ribazoletransferase) (COG0368; EC 2.7.8.26): IGS63_RS10735 (WP_190614839.1, 235 aa)
  (1) alpha-ribazole + adenosylcob(III)inamide-GDP = adenosylcob(III)alamin + GMP + H(+). (2) alpha-ribazole 5'-phosphate + adenosylcob(III)inamide-GDP = adenosylcob(III)alamin 5'-phosphate + GMP + H(+)
- CbiK, Cobalamin biosynthesis protein CbiK, Co2+ chelatase (COG4822; EC 4.99.1.3): IGS63_RS08885 (WP_190614256.1, 275 aa)
  (1) Co-sirohydrochlorin + 2 H(+) = sirohydrochlorin + Co(2+). (2) Co-precorrin-2 + 3 H(+) = precorrin-2 + Co(2+)
- CbiG, Cobalt-precorrin 5A hydrolase (COG2073; EC 3.7.1.12): IGS63_RS08920 (WP_190614270.1, 325 aa)
  Co-precorrin-5A + H2O = Co-precorrin-5B + acetaldehyde + H(+)
- CbiD, Cobalt-precorrin-5B methyltransferase (COG1903; EC 2.1.1.195): IGS63_RS08935 (WP_190614275.1, 358 aa)
  Co-precorrin-5B + S-adenosyl-L-methionine = Co-precorrin-6A + S-adenosyl-L-homocysteine
- CobT, NaMN:DMB phosphoribosyltransferase (COG2038; EC 2.4.2.21): IGS63_RS04390 (WP_190615785.1, 332 aa)
  5,6-dimethylbenzimidazole + nicotinate beta-D-ribonucleotide = alpha-ribazole 5'-phosphate + nicotinate + H(+)
Not found in this genome: CysG (COG0007), CobF (COG2243), CobN (COG1429), CobT2 (COG4547), CobY (COG2266), SirB (COG2138), CbiZ (COG1865)

Pathway or system: Cobalamine/B12 biosynthesis.
